Organism: Mus musculus
Source: Rat Genome Database disease ontology annotations
Evidence codes: ISO sequence orthology

Genes annotated directly (1):
- Coa6 (cytochrome c oxidase assembly factor 6): ISO from OMIM; ISO from ClinVar PMID:24549041

Disease: mitochondrial complex IV deficiency nuclear type 13
A COX deficiency, infantile mitochondrial myopathy that has material basis in homozygous or compound heterozygous mutation in the COA6 gene on chromosome 1q42.
Identifier: DOID:0080360
Synonyms: CEMCOX4; COA6-RELATED CONDITION; fatal infantile cardioencephalomyopathy due to cytochrome c oxidase (COX) deficiency-4; fatal infantile cardioencephalomyopathy due to cytochrome c oxidase deficiency 4; MC4DN13
Parent terms: is a COX deficiency, infantile mitochondrial myopathy; is a autosomal recessive disease
